Clusters of the STRING functional association network
Organism: Clostridium butyricum

Bacterial-type flagellum organization: fliI, fliJ, ALP89510.1, ALP89511.1, fliL, ALP89519.1
mRNA 5-UTR binding, and Sigma factor antagonist activity: ALP89488.1, ALP89489.1, ALP89492.1, csrA, ALP89494.1
Methyl-accepting chemotaxis-like domains (chemotaxis sensory transducer)., and CheW-like domain: ALP88919.1, cheW, cheD, cheB, cheR, cheA, cheC, cheY, ALP91801.1, ALP89630.1, ALP90134.1, ALP90144.1, ALP90177.1, cheX, ALP90505.1, cheV, ALP90800.1, ALP90925.1, ALP90946.1, ALP91020.1, ALP91263.1, ALP91324.1, ALP91364.1, ALP91380.1, ALP91521.1, ALP91542.1, ALP91570.1, ALP91571.1, ALP91580.1, ALP91641.1, ALP91738.1, ALR90328.1, ALR90404.1, ALR90636.1, ALR90693.1, ALR90731.1
Bacterial chemotaxis: cheW, cheD, cheB, cheR, cheA, cheC, cheY, ALP91801.1, ALP89630.1, ALP90134.1, ALP90144.1, ALP90177.1, cheV, ALP90800.1, ALP90925.1, ALP90946.1, ALP91020.1, ALP91263.1, ALP91324.1, ALP91364.1, ALP91380.1, ALP91542.1, ALP91570.1, ALP91571.1, ALP91580.1, ALP91641.1, ALP91738.1, ALR90328.1, ALR90404.1, ALR90693.1, ALR90731.1
Bacterial chemotaxis: cheW, cheD, cheB, cheR, cheA, cheC, cheY, ALP91801.1, ALP89630.1, ALP90144.1, ALP90177.1, cheV, ALP90800.1, ALP90925.1, ALP91020.1, ALP91263.1, ALP91324.1, ALP91364.1, ALP91380.1, ALP91570.1, ALP91571.1, ALP91580.1, ALP91641.1, ALR90328.1, ALR90404.1, ALR90693.1
Bacterial chemotaxis: cheW, cheD, cheB, cheR, cheA, cheC, cheY, ALP91801.1, ALP89630.1, ALP90144.1, cheV, ALP90925.1, ALP91020.1, ALP91263.1, ALP91324.1, ALP91364.1, ALP91380.1, ALP91570.1, ALP91571.1, ALR90404.1, ALR90693.1
Bacterial chemotaxis: cheW, cheD, cheB, cheR, cheA, cheC, cheY, ALP91801.1, ALP90144.1, cheV, ALP91020.1, ALP91263.1, ALP91380.1, ALP91570.1, ALR90404.1, ALR90693.1
Mixed, incl. CheW-like domain, and Protein-glutamine glutaminase activity: cheW, cheD, cheB, cheR, cheA, cheC, cheY, ALP91801.1, ALP90144.1, cheV, ALR90404.1
CheW-like domain, and Protein-glutamine glutaminase activity: cheW, cheB, cheR, cheA, cheV
Mixed, incl. GGDEF domain, and HD-GYP domain: ALP88905.1, ALP88923.1, ALP89330.1, ALP89440.1, ALP89444.1, ALP89627.1, ALP89648.1, ALP89649.1, ALP89698.1, ALP89699.1, ALP89700.1, ALP89701.1, ALP89731.2, ALP91824.1, ALP90231.1, ALP90310.1, ALP90350.1, ALP90352.1, ALP90353.1, ALP90685.1, ALP90991.1, ALP91156.1, ALP91241.1, ALP91306.1, ALP91427.1, ALP91428.1, ALP91526.1, ALP91550.1, ALP91712.1, ALP91744.1, ALR90538.1, ALR90573.1, ALR90597.1
GGDEF domain, and HD-GYP domain: ALP88905.1, ALP88923.1, ALP89330.1, ALP89440.1, ALP89444.1, ALP89627.1, ALP89648.1, ALP89649.1, ALP89731.2, ALP91824.1, ALP90231.1, ALP90310.1, ALP90685.1, ALP90991.1, ALP91156.1, ALP91241.1, ALP91306.1, ALP91427.1, ALP91428.1, ALP91526.1, ALP91550.1, ALP91712.1, ALP91744.1, ALR90538.1, ALR90573.1, ALR90597.1
GGDEF domain, and HD-GYP domain: ALP88905.1, ALP88923.1, ALP89330.1, ALP89440.1, ALP89444.1, ALP89627.1, ALP90231.1, ALP90991.1, ALP91306.1, ALP91427.1, ALP91428.1, ALP91526.1, ALP91712.1, ALP91744.1, ALR90538.1, ALR90573.1
GGDEF domain, and ABC transporter substrate binding protein: ALP89330.1, ALP89440.1, ALP89444.1, ALP89627.1, ALP90231.1, ALP90991.1, ALP91306.1, ALP91427.1, ALP91712.1, ALP91744.1
EAL domain, and ABC transporter substrate binding protein: ALP89330.1, ALP89440.1, ALP90231.1, ALP91427.1, ALP91712.1
Diguanylate cyclase activity, and HD-GYP domain: ALP89648.1, ALP89649.1, ALP91824.1, ALP90685.1, ALP91550.1, ALR90597.1
tRNA aminoacylation: serS, ileS, metG_1, metG_2, asnS, lysS, glyS, proS, thrS, trpS, argS, gltX, alaS, valS, pheS, pheT, tyrS, aspS-2, hisS, leuS, tyrS-2, ALP91740.1, thrS-2
Mixed, incl. Histidine kinase-like ATPase domain, and STAS domain: ALP89698.1, ALP89699.1, ALP89700.1, ALP89701.1, ALP90350.1, ALP90352.1, ALP90353.1
Four helix bundle sensory module for signal transduction, and Putative diguanylate phosphodiesterase: ALP90572.1, ALP90573.1, ALP90574.1, ALP90575.1, ALP91345.1
tRNA aminoacylation for protein translation: ileS, metG_1, metG_2, asnS, lysS, glyS, proS, thrS, argS, gltX, valS, tyrS, leuS, tyrS-2, thrS-2
Signal transduction histidine kinase, dimerisation/phosphoacceptor domain, and OmpR/PhoB-type DNA-binding domain: ALP88938.1, ALP91786.1, ALP88979.1, ALP88980.1, ALP89092.1, ALP89093.1, phoP, ALP91791.1, ALP89311.1, ALP89312.1, ALP89398.1, ALP89399.1, kdpA, kdpB, kdpC, ALP89433.1, ALP89434.1, ALP89435.1, ALP89710.1, ALP89711.1, ALP91811.1, ALP89789.1, ALP89891.1, ALP90052.1, ALP90053.1, ALP90088.1, ALP90089.1, ALP90368.1, ALP90776.1, ALP90777.1, ALP91083.1, ALP91084.1, ALP91426.1, ALP91711.1, ALP91760.1, ALP91761.1, ALR90320.1, ALR90321.1, ALR90323.1, ALR90324.1, ALR90828.1, ALR90831.1, ALR90402.1, ALR90419.1, ALR90581.1, ALR90652.1, ALR90653.1
Signal transduction histidine kinase, dimerisation/phosphoacceptor domain, and OmpR/PhoB-type DNA-binding domain: ALP88938.1, ALP91786.1, ALP88979.1, ALP88980.1, ALP89092.1, ALP89093.1, phoP, ALP91791.1, ALP89311.1, ALP89312.1, ALP89398.1, ALP89399.1, ALP89710.1, ALP89711.1, ALP91811.1, ALP89789.1, ALP89891.1, ALP90052.1, ALP90053.1, ALP90088.1, ALP90089.1, ALP90368.1, ALP90776.1, ALP90777.1, ALP91083.1, ALP91084.1, ALP91426.1, ALP91711.1, ALR90320.1, ALR90321.1, ALR90323.1, ALR90324.1, ALR90828.1, ALR90831.1, ALR90402.1, ALR90419.1, ALR90581.1, ALR90652.1, ALR90653.1
Signal transduction histidine kinase, dimerisation/phosphoacceptor domain, and OmpR/PhoB-type DNA-binding domain: ALP88938.1, ALP91786.1, ALP88979.1, ALP88980.1, ALP89092.1, ALP89093.1, phoP, ALP91791.1, ALP89311.1, ALP89312.1, ALP89398.1, ALP89399.1, ALP91811.1, ALP89789.1, ALP89891.1, ALP90052.1, ALP90053.1, ALP90088.1, ALP90089.1, ALP90368.1, ALP91083.1, ALP91084.1, ALP91426.1, ALP91711.1, ALR90320.1, ALR90321.1, ALR90323.1, ALR90324.1, ALR90828.1, ALR90831.1, ALR90419.1, ALR90581.1, ALR90652.1, ALR90653.1
Signal transduction histidine kinase, dimerisation/phosphoacceptor domain, and OmpR/PhoB-type DNA-binding domain: ALP88938.1, ALP91786.1, ALP89092.1, ALP89093.1, phoP, ALP91791.1, ALP89311.1, ALP89312.1, ALP89398.1, ALP89399.1, ALP91811.1, ALP89789.1, ALP89891.1, ALP90052.1, ALP90053.1, ALP90088.1, ALP91426.1, ALP91711.1, ALR90320.1, ALR90321.1, ALR90323.1, ALR90324.1, ALR90828.1, ALR90831.1, ALR90419.1, ALR90652.1, ALR90653.1
Two-component regulatory system, and Signal transduction histidine kinase, dimerisation/phosphoacceptor domain: ALP88938.1, ALP91786.1, phoP, ALP91791.1, ALP89311.1, ALP89312.1, ALP89398.1, ALP89399.1, ALP91811.1, ALP89789.1, ALP89891.1, ALP90052.1, ALP90053.1, ALP90088.1, ALR90320.1, ALR90321.1, ALR90323.1, ALR90324.1, ALR90831.1, ALR90419.1, ALR90652.1, ALR90653.1
Vancomycin resistance, and PAS domain: ALP89398.1, ALP89399.1, ALP89891.1, ALP90088.1, ALR90320.1, ALR90321.1, ALR90323.1, ALR90324.1, ALR90831.1, ALR90419.1, ALR90652.1, ALR90653.1
Vancomycin resistance: ALP89398.1, ALP90088.1, ALR90324.1, ALR90831.1, ALR90652.1, ALR90653.1
aminoacyl-tRNA editing activity, and Aminoacyl-tRNA synthetase, class I, conserved site: ileS, proS, argS, gltX, leuS
PAS domain, and Two-component regulatory system: ALP89891.1, ALR90320.1, ALR90321.1, ALR90323.1, ALR90419.1
Signal transduction histidine kinase, dimerisation/phosphoacceptor domain, and Signal transduction response regulator, C-terminal effector: ALP88938.1, ALP91786.1, ALP91811.1, ALP89789.1, ALP90052.1, ALP90053.1
Y_Y_Y domain, and OmpR/PhoB-type DNA-binding domain: ALP88979.1, ALP88980.1, ALP90089.1, ALP90368.1, ALP91083.1, ALP91084.1
P-type potassium transmembrane transporter activity, and Domain of unknown function (DUF4118): kdpA, kdpB, kdpC, ALP89434.1, ALP89435.1, ALP91760.1, ALP91761.1
Mixed, incl. ABC-2 family transporter protein, and MacB, ATP-binding domain: ALP90618.1, ALP90619.1, ALP90620.1, ALP90621.1, ALP91530.1, ALP91531.1, ALP91532.1, ALP91533.1, ALP91534.1, ALP91535.1, ALR90170.1, ALR90171.1, ALR90172.1, ALR90173.1, ALR90816.1
Mixed, incl. ABC transporter, lipoprotein release, LolD-like, and ABC3 transporter permease protein domain: ALR90170.1, ALR90171.1, ALR90172.1, ALR90173.1, ALR90816.1
Mixed, incl. ABC-2 family transporter protein, and MacB, ATP-binding domain: ALP91530.1, ALP91531.1, ALP91532.1, ALP91533.1, ALP91534.1, ALP91535.1
Mixed, incl. Cell aggregation, and MacB, ATP-binding domain: ALP89621.1, ALP89622.1, ALP89623.1, ALP89624.1, ALP89625.1, ALP89626.1
Mixed, incl. Phosphate ion transport, and AIG1 family: nrdR, ALP89935.1, ALP89936.1, ALP91819.1, ALP89937.1, pstC, pstA, pstB, phoU, ppk, ALP89943.1, engA, gpsA
Phosphate transport, and PBP domain: ALP89937.1, pstC, pstA, pstB, phoU
Mixed, incl. Protein of unknown function YvrJ, and Protein of unknown function DUF2922: ALP90558.1, ALP90559.1, ALP90560.1, ALP90561.1, ALP90562.1
Tyrosine-tRNA ligase, and threonyl-tRNA aminoacylation: thrS, valS, tyrS, tyrS-2, thrS-2
Mixed, incl. Prokaryotic N-terminal methylation site, and Horizontal gene transfer: ALP89202.1, ALP89304.1, ALP89305.1, ALP89366.1, ALP89544.1, ALP89545.1, ALP89749.1, ALP89750.1, ALP89751.1, ALP89752.1, ALP89753.1, ALP89754.1, ALP89755.1, ALP89756.1, ALP89757.1, ALP89758.1, ALP89759.1, ALP89760.1, ALP89927.1, ALP89993.1, ALP89994.1, ALP89995.1, ALP90366.1, ALP90840.1, ALP90842.1, ALP90843.1, ALP90844.1, ALP90845.1, ALP90846.1, ALP90847.1, ALP90848.1, ALP90849.1, ALP90850.1, ALP90851.1
